O-Antigen repeat unit biosynthesis - Thermosipho melanesiensis
KEGG pathway tme00542
Organism: Thermosipho melanesiensis (Prokaryotes > Bacteria > Thermotogota > Thermosipho)
The steps and any description are KEGG's general ones. This genome's genes are matched to them by orthology.
Class: Metabolism > Glycan biosynthesis and metabolism

Genes:
- Tmel_0666: glycosyl transferase, family 4 [K02851; EC 2.7.8.33, 2.7.8.35]
